One subsystem of EMBL GEMs Ectothiorhodospira magna B7 7, a genome-scale metabolic model of Ectothiorhodospira magna B7 7: 9 reactions and 1 gene.
The model file names no subsystems; reactions are grouped by the subsystem or pathway that their identifiers have in BiGG, VMH, KEGG or MetaCyc, so a group may be only a fragment of its pathway.

1. 4-hydroxybenzoate--coenzyme A ligase, EC 6.2.1.27
   4-Hydroxybenzoate + ATP + CoA -> AMP + Diphosphate + 4 hydroxybenoyl CoA  (cytosol)

2. Succinyl:4-hydroxybenzoate CoA transferase
   4-Hydroxybenzoate + Succinyl-CoA <-> Succinate + 4 hydroxybenoyl CoA  (cytosol)
   Genes: WP_090206827.1

3. Benzylsuccinate CoA-transferase, EC 2.8.3.15
   Succinyl-CoA + Benzylsuccinate <-> Succinate + Benzylsuccinyl-CoA  (cytosol)

4. Succinyl:benzoate CoA transferase
   4 H+ + Succinyl-CoA + Benzoate <-> Succinate + Benzoyl-CoA  (cytosol)
   Genes: WP_090206827.1

5. Benzoylsuccinyl-CoA thiolase
   CoA + 4 H+ + O-Succinylbenzoyl-CoA <-> Succinyl-CoA + Benzoyl-CoA  (cytosol)

6. Benzylsuccinyl-CoA dehydrogenase
   FADH2 + E-Phenylitaconyl-CoA -> FAD + Benzylsuccinyl-CoA  (cytosol)

7. Benzylsuccinate synthase, EC 4.1.99.11
   Fumarate + Toluene <-> Benzylsuccinate  (cytosol)

8. Phenylitaconyl-CoA hydratase, EC 4.2.1.-
   H2O + E-Phenylitaconyl-CoA <-> (Hydroxymethylphenyl)succinyl-CoA  (cytosol)

9. 2-[hydroxy(phenyl)methyl]-succinyl-CoA dehydrogenase
   NAD+ + (Hydroxymethylphenyl)succinyl-CoA <-> H+ + NADH + O-Succinylbenzoyl-CoA  (cytosol)

Subsystem: Aromatic Compound degradation